# Carbon fixation pathways in prokaryotes - Xenorhabdus sp. TH1
KEGG pathway xet00720
Organism: Xenorhabdus sp. TH1 (Prokaryotes > Bacteria > Enterobacteria > Xenorhabdus)
Genes are placed on KEGG's reference pathway by orthology. The organism may not use every step.
Only part of this genome's gene assignments is listed here.
Class: Metabolism > Energy metabolism

Phosphate acetyltransferase-acetate kinase pathway, acetyl-CoA => acetate (module M00579, complete in this genome)
1. Acetyl-CoA <=> Acetyl phosphate. Acetyl-CoA + Orthophosphate <=> CoA + Acetyl phosphate (R00230, EC 2.3.1.8). Catalysed by phosphate acetyltransferase: pta (WDV74_05470).
2. Acetyl phosphate <=> Acetate. ATP + Acetate <=> ADP + Acetyl phosphate (R00315, EC 2.7.2.1). Catalysed by acetate kinase: ackA (WDV74_05475).

Reductive citrate cycle (Arnon-Buchanan cycle) (module M00173, partly present)
1. Acetyl-CoA => Pyruvate. Reaction R01196 or R10866.
2. Pyruvate => Phosphoenolpyruvate. ATP + Pyruvate + H2O <=> AMP + Phosphoenolpyruvate + Orthophosphate (R00199, EC 2.7.9.2). Catalysed by pyruvate, water dikinase: ppsA (WDV74_09565).
3. Phosphoenolpyruvate => Oxaloacetate. Orthophosphate + Oxaloacetate <=> H2O + Phosphoenolpyruvate + CO2 (R00345, EC 4.1.1.31). Catalysed by phosphoenolpyruvate carboxylase: ppc (WDV74_15965).
4. Oxaloacetate => (S)-Malate. (S)-Malate + NAD+ <=> Oxaloacetate + NADH + H+ (R00342, EC 1.1.1.37). Catalysed by malate dehydrogenase: mdh (WDV74_15040).
5. (S)-Malate <=> Fumarate. (S)-Malate <=> Fumarate + H2O (R01082, EC 4.2.1.2). Catalysed by fumarate hydratase, class II: fumC (WDV74_08870).
6. Fumarate <=> Succinate. Quinone + Succinate <=> Hydroquinone + Fumarate (R02164, EC 1.3.5.1). Catalysed by succinate dehydrogenase flavoprotein subunit: sdhA (WDV74_11235); succinate dehydrogenase membrane anchor subunit: sdhD (WDV74_11240); succinate dehydrogenase flavoprotein subunit: frdA (WDV74_01500); succinate dehydrogenase subunit C: frdC (WDV74_01490); succinate dehydrogenase subunit D: frdD (WDV74_01485).
7. Succinate => Succinyl-CoA. ATP + Succinate + CoA <=> ADP + Orthophosphate + Succinyl-CoA (R00405, EC 6.2.1.5). Catalysed by succinyl-CoA synthetase alpha subunit: sucD (WDV74_11210); succinyl-CoA synthetase beta subunit: sucC (WDV74_11215).
8. Succinyl-CoA => 2-Oxoglutarate. Reaction R01197.
9. 2-Oxoglutarate => Isocitrate. Isocitrate + NADP+ <=> 2-Oxoglutarate + CO2 + NADPH + H+ (R00267, EC 1.1.1.42). Catalysed by isocitrate dehydrogenase: icd (WDV74_06210).
10. Isocitrate => cis-Aconitate. Isocitrate <=> cis-Aconitate + H2O (R01900, EC 4.2.1.3). Catalysed by aconitate hydratase 2 / 2-methylisocitrate dehydratase: acnB (WDV74_03900).
11. cis-Aconitate => Citrate. Citrate <=> cis-Aconitate + H2O (R01325, EC 4.2.1.3). Catalysed by aconitate hydratase 2 / 2-methylisocitrate dehydratase: acnB.
12. Citrate => (3S)-Citryl-CoA. Reaction R01322.
13. (3S)-Citryl-CoA => Oxaloacetate + Acetyl-CoA. Reaction R00354.

Further reactions
  Acetyl-CoA => Malonyl-CoA. ATP + Acetyl-CoA + HCO3- <=> ADP + Orthophosphate + Malonyl-CoA (R00742, EC 6.4.1.2). Catalysed by acetyl-CoA carboxylase, biotin carboxylase subunit: accC (WDV74_01725); acetyl-CoA carboxylase carboxyl transferase subunit beta: accD (WDV74_05285); acetyl-CoA carboxylase biotin carboxyl carrier protein: accB (WDV74_01730).
  10-Formyltetrahydrofolate => 5,10-Methenyltetrahydrofolate. 5,10-Methenyltetrahydrofolate + H2O <=> 10-Formyltetrahydrofolate + H+ (R01655, EC 3.5.4.9). Catalysed by methylenetetrahydrofolate dehydrogenase (NADP+) / methenyltetrahydrofolate cyclohydrolase: folD (WDV74_12905).
  5,10-Methenyltetrahydrofolate => 5,10-Methylenetetrahydrofolate. 5,10-Methylenetetrahydrofolate + NADP+ <=> 5,10-Methenyltetrahydrofolate + NADPH (R01220, EC 1.5.1.5). Catalysed by methylenetetrahydrofolate dehydrogenase (NADP+) / methenyltetrahydrofolate cyclohydrolase: folD.
  5,10-Methylenetetrahydrofolate => 5-Methyltetrahydrofolate. 5-Methyltetrahydrofolate + NAD+ <=> 5,10-Methylenetetrahydrofolate + NADH + H+ (R07168, EC 1.5.1.54). Catalysed by methylenetetrahydrofolate reductase (NADH): metF (WDV74_15960).
  Acetate => Acetyl-CoA. ATP + Acetate + CoA <=> AMP + Diphosphate + Acetyl-CoA (R00235, EC 6.2.1.1). Catalysed by acetyl-CoA synthetase: acs (WDV74_00190).

Modules complete in this genome
  Phosphate acetyltransferase-acetate kinase pathway, acetyl-CoA => acetate (M00579)
